One subsystem of Path2Models BMID000000141580, a genome-scale metabolic model of Debaryomyces hansenii (strain ATCC 36239 / CBS 767 / JCM 1990 / NBRC 0083 / IGC 2968): 19 reactions and 7 genes.
The model assigns no subsystems; reactions are grouped by the KEGG pathway of their KEGG reaction, so a group may be only a fragment of its pathway. Arrows are two-way because the pipeline did not curate directions.

reaction | equation | compartment | EC | gene rule | PMID
dihydrofolate:NAD+ oxidoreductase | H(+) + NADH(2-) + folate <=> dihydrofolate(2-) + NAD(+) | intracellular | 1.5.1.3 | DFR1 [DEHA2C16456g] | -
5,6,7,8-tetrahydrofolate:NAD+ oxidoreductase | H(+) + NADH(2-) + dihydrofolate(2-) <=> (6S)-5,6,7,8-tetrahydrofolate + NAD(+) | intracellular | 1.5.1.3 | DFR1 [DEHA2C16456g] | -
5,6,7,8-tetrahydrofolate:NAD+ oxidoreductase | 2 H(+) + 2 NADH(2-) + folate <=> (6S)-5,6,7,8-tetrahydrofolate + 2 NAD(+) | intracellular | 1.5.1.3 | DFR1 [DEHA2C16456g] | -
5,6,7,8-tetrahydrofolate:NADP+ oxidoreductase | H(+) + dihydrofolate(2-) + NADPH <=> NADP(+) + (6S)-5,6,7,8-tetrahydrofolate | intracellular | 1.5.1.3 | DFR1 [DEHA2C16456g] | -
dihydrofolate:NADP+ oxidoreductase | H(+) + NADPH + folate <=> dihydrofolate(2-) + NADP(+) | intracellular | 1.5.1.3 | DFR1 [DEHA2C16456g] | -
7,8-dihydropteroate:L-glutamate ligase (ADP-forming) | H(+) + dihydrofolate(2-) + ADP + phosphate <=> ATP + L-glutamate + 7,8-dihydropteroate | intracellular | 6.3.2.12, 6.3.2.17 | DEHA2F08558g or DEHA2F21846g | -
2-amino-4-hydroxy-6-hydroxymethyl-7,8-dihydropteridine-diphosphate:4-aminobenzoate 2-amino-4-hydroxydihydropteridine-6-methenyltransferase | 2-Amino-4-hydroxy-6-hydroxymethyl-7,8-dihydropteridine diphosphate + 4-aminobenzoate <=> diphosphate(3-) + 7,8-dihydropteroate | intracellular | 2.5.1.15 | FOL1 [DEHA2E11704g] | -
2-amino-4-hydroxy-6-hydroxymethyl-7,8-dihydropteridine:4-aminobenzoate 2-amino-4-hydroxydihydropteridine-6-methenyltransferase | H2O + 7,8-dihydropteroate <=> 4-aminobenzoate + 2-amino-6-(hydroxymethyl)-7,8-dihydropteridin-4-ol | intracellular | 2.5.1.15 | FOL1 [DEHA2E11704g] | -
ATP:2-amino-4-hydroxy-6-hydroxymethyl-7,8-dihydropteridine 6'-pyrophosphotransferase | H(+) + 2-Amino-4-hydroxy-6-hydroxymethyl-7,8-dihydropteridine diphosphate + AMP <=> ATP + 2-amino-6-(hydroxymethyl)-7,8-dihydropteridin-4-ol | intracellular | 2.7.6.3 | FOL1 [DEHA2E11704g] | -
2-amino-4-hydroxy-6-(D-erythro-1,2,3-trihydroxypropyl)-7,8-dihydropteridine glycolaldehyde-lyase | 7,8-dihydroneopterin <=> glycolaldehyde + 2-amino-6-(hydroxymethyl)-7,8-dihydropteridin-4-ol | intracellular | 4.1.2.25 | FOL1 [DEHA2E11704g] | -
chorismate:L-glutamine aminotransferase | chorismate(2-) + L-glutamine zwitterion <=> 4-amino-4-deoxychorismate(1-) + L-glutamate | intracellular | 2.6.1.85 | ABZ1 [DEHA2C08800g] | -
Tetrahydrofolyl-[Glu](n):L-glutamate gamma-ligase (ADP-forming) | Tetrahydrofolyl-[Glu](n) + ATP + L-glutamate <=> Tetrahydrofolyl-[Glu](n) + ADP + phosphate | intracellular | 6.3.2.17 | DEHA2F08558g or DEHA2F21846g | -
Tetrahydrofolate:L-glutamate gamma-ligase (ADP-forming) | ATP + (6S)-5,6,7,8-tetrahydrofolate + L-glutamate <=> a tetrahydrofolate-glutamate + ADP + phosphate | intracellular | 6.3.2.17 | DEHA2F08558g or DEHA2F21846g | -
5,6,7,8-tetrahydrofolate:NADP+ oxidoreductase | 2 H(+) + 2 NADPH + folate <=> 2 NADP(+) + (6S)-5,6,7,8-tetrahydrofolate | intracellular | 1.5.1.3 | DFR1 [DEHA2C16456g] | -
2-Amino-4-hydroxy-6-(erythro-1,2,3-trihydroxypropyl) dihydropteridine triphosphate hydrolase | H(+) + H2O + 7,8-dihydroneopterin 3'-triphosphate(4-) <=> 2,5-Diamino-6-(5'-triphosphoryl-3',4'-trihydroxy-2'-oxopentyl)- amino-4-oxopyrimidine | intracellular | 3.5.4.16 | DEHA2G20306g | -
2,5-Diaminopyrimidine nucleoside triphosphate mutase | H(+) + triaminopyrimidine triphosphate <=> 2,5-Diamino-6-(5'-triphosphoryl-3',4'-trihydroxy-2'-oxopentyl)- amino-4-oxopyrimidine | intracellular | 3.5.4.16 | DEHA2G20306g | -
GTP 8,9-hydrolase | H(+) + H2O + GTP <=> Formamidopyrimidine nucleoside triphosphate | intracellular | 3.5.4.16 | DEHA2G20306g | -
formamidopyrimidine nucleoside triphosphate amidohydrolase | H2O + Formamidopyrimidine nucleoside triphosphate <=> 2 H(+) + formate + triaminopyrimidine triphosphate | intracellular | 3.5.4.16 | DEHA2G20306g | -
2-Amino-4-hydroxy-6-(erythro-1,2,3-trihydroxypropyl) dihydropteridine triphosphate phosphohydrolase (alkaline optimum) | 3 H2O + 7,8-dihydroneopterin 3'-triphosphate(4-) <=> 2 H(+) + 3 phosphate + 7,8-dihydroneopterin | intracellular | 3.1.3.1 | DEHA2B14718g | -

Genes: DFR1, ABZ1, DEHA2F08558g, DEHA2F21846g, FOL1, DEHA2G20306g, DEHA2B14718g

Subsystem: Folate biosynthesis